Lysine degradation - Candidatus Arsenophonus lipoptenae
KEGG pathway asy00310
Organism: Candidatus Arsenophonus lipoptenae (Prokaryotes > Bacteria > Enterobacteria > Arsenophonus)
Projected from a reference pathway through KEGG orthologs, so not all of it need apply to this organism.
Only part of this genome's gene assignments is listed here.
Class: Metabolism > Amino acid metabolism

[Reactions]
* [Dihydrolipoyllysine-residue succinyltransferase] S-glutaryldihydrolipoyllysine => Glutaryl-CoA. Glutaryl-CoA + Enzyme N6-(dihydrolipoyl)lysine <=> CoA + [Dihydrolipoyllysine-residue succinyltransferase] S-glutaryldihydrolipoyllysine (R02571, EC 2.3.1.61). Catalysed by 2-oxoglutarate dehydrogenase E2 component (dihydrolipoamide succinyltransferase): sucB (AUT07_00316).
* Enzyme N6-(dihydrolipoyl)lysine => Enzyme N6-(lipoyl)lysine. Enzyme N6-(dihydrolipoyl)lysine + NAD+ <=> Enzyme N6-(lipoyl)lysine + NADH + H+ (R07618, EC 1.8.1.4). Catalysed by dihydrolipoyl dehydrogenase: lpdA (AUT07_00151).
